Organism: Eragrostis curvula
Source: MapMan bin assignment (PLAZA 5.0)

Genes assigned to this bin (6):
EJB05_07419 EJB05_55476 EJB05_31764 EJB05_18693 EJB05_35873 EJB05_20280

MapMan bin: Solute transport > carrier-mediated transport > CDF superfamily > CDF family > manganese cation transporter (Mn-CDF)
Identifier: 24.2.9.2.2
Parent bin: Solute transport > carrier-mediated transport > CDF superfamily > CDF family
